EMBL GEMs Marinitoga hydrogenitolerans DSM 16785: genome-scale metabolic model of Marinitoga hydrogenitolerans DSM 16785
Built automatically with CarveMe from the RefSeq genome (Machado et al. 2018, PMID 30192979).

The model has 1125 reactions, 843 metabolites and 504 genes. Metabolites by compartment: cytosol 623, periplasm 111, extracellular space 109.
The model file names no subsystems; reactions are grouped by the subsystem or pathway that their identifiers have in BiGG, VMH, KEGG or MetaCyc, so a group may be only a fragment of its pathway.

Subsystems (reactions, genes):
- Exchange and demand reactions: 109, 0
- Glycerophospholipid metabolism: 103, 12
- Nucleotide Salvage Pathway: 88, 51
- Transport, Inner Membrane: 68, 21
- Transport: 65, 55
- Cofactor and Prosthetic Group Biosynthesis: 64, 47
- Alternate Carbon Metabolism: 62, 61
- Cell Envelope Biosynthesis: 60, 22
- Membrane Lipid Metabolism: 44, 9
- Murein Recycling: 29, 9
- Transport, extracellular: 26, 13
- Transport, Outer Membrane Porin: 26, 0
- Purine and Pyrimidine Biosynthesis: 22, 19
- Arginine and proline metabolism: 20, 12
- Methionine Metabolism: 19, 7
- Glycolysis / Gluconeogenesis: 17, 24
- Inorganic Ion Transport and Metabolism: 15, 9
- Tyrosine, Tryptophan, and Phenylalanine Metabolism: 15, 15
- Murein Biosynthesis: 13, 6
- Cysteine Metabolism: 12, 11
- Reactions with no subsystem: 12, 10
- Threonine and Lysine Metabolism: 12, 11
- Pyruvate metabolism: 10, 9
- Pentose phosphate pathway: 10, 11
- Fatty acid synthesis: 9, 5
- Membrane Metabolism: 9, 0
- Folate Metabolism: 8, 6
- Nucleotides and nucleic acids: 7, 3
- Valine, leucine, and isoleucine metabolism: 7, 1
- Citric Acid Cycle: 7, 9
- Alanine and Aspartate Metabolism: 7, 7
- Energy Metabolism: 7, 17
- PHAs Metabolism: 6, 0
- Nitrogen metabolism: 6, 6
- Galactose metabolism: 5, 3
- Amino acids and related molecules: 5, 2
- Fatty Acid Metabolism: 5, 0
- Glycine and Serine Metabolism: 5, 6
- NAD Metabolism: 5, 5
- Aromatic Compound degradation: 4, 3
- Lysine biosynthesis: 4, 4
- Carbohydrates and related molecules: 4, 2
- Pyrimidine metabolism: 4, 4
- Central Metabolism: 4, 6
- Transport, Outer Membrane: 3, 0
- Lipids: 3, 1
- Fatty Acid Degradation: 3, 2
- Methylglyoxal Metabolism: 3, 3
- Starch metabolism: 3, 2
- Butanoate metabolism: 3, 3
- Purine metabolism: 3, 3
- Valine, leucine and isoleucine degradation: 3, 1
- Glycine, serine, alanine, and threonine metabolism: 3, 1
- Oxidative Phosphorylation: 2, 1
- Riboflavin metabolism: 2, 2
- Fatty acid activation: 2, 1
- Glycine, serine and threonine metabolism: 2, 2
- Glutamate metabolism: 2, 3
- Biomass and maintenance functions: 2, 3
- Amino Acid Metabolism: 2, 2
- Gluconeogenesis: 2, 1
- ATP-driven transport: 2, 8
- Pentose and glucuronate interconversions: 2, 0
- Aromatic Compounds Degradation, B Ketoadipate pathway: 1, 0
- Benzoate degradation: 1, 1
- 3PG transport: 1, 0
- Vitamins and Cofactor Biosynthesis: 1, 1
- Pyruvate Met: 1, 1
- Nucleotides: 1, 1
- Glycerolipid metabolism: 1, 1
- ARG transport: 1, 1
- Alternate Carbon and Nitrogen source, Amines and Polyamines Metabolism: 1, 0
- Coenzymes and prosthetic groups: 1, 0
- Other Amino Acid Metabolism: 1, 1
- Other function: 1, 1
- Folate biosynthesis: 1, 1
- Pyrimidine catabolism: 1, 1
- Fructose and mannose metabolism: 1, 1
- One carbon pool by folate: 1, 1
- Glycogen Metabolism: 1, 1
- Calvin cycle/Pentose phosphate pathway: 1, 0
- Nitrite metabolism: 1, 1
- Citrate cycle (TCA cycle): 1, 0
- Channel-type facilitator: 1, 4
- Anaplerotic Pathway: 1, 0
- Laminarine Metabolism: 1, 0
- Starch and sucrose metabolism: 1, 1
- Photosynthesis: 1, 1
- 1 2 Propanediol Catabolism: 1, 0
- Wood Ljungadhl Pathway: 1, 0
- Nicotinate and nicotinamide metabolism: 1, 1
- Nitrate Reduction Pathway: 1, 0
- TCA cycle: 1, 1
- Anaplerotic Reactions: 1, 2
- Propanoate metabolism: 1, 2
- Histidine metabolism: 1, 1
- Raffinose Metabolism: 1, 0
- Glycogen and sucrose metabolism: 1, 1
- Alanine, aspartate and glutamate metabolism: 1, 1
- Glyoxylate and dicarboxylate metabolism: 1, 0
- Tryptophan metabolism: 1, 1
- Aminosugar metabolism: 1, 2

Biomass reaction Biomass reaction: 0.000215957 10-Formyltetrahydrofolate + 0.497466 L-Alanine + 0.000215957 S-Adenosyl-L-methionine + 0.286451 L-Arginine + 0.233442 L-Asparagine + 0.233442 L-Aspartate + 52.4155 ATP + 0.00504062 Calcium + 0.00504062 Chloride + 0.000557809 Coenzyme A + 9.68419e-05 Co2+ + 0.129292 CTP + 0.000686609 Cu2+ + 0.0886878 L-Cysteine + 0.0253397 DATP + 0.0261638 DCTP + 0.0261638 DGTP + 0.0253397 DTTP + 0.000215957 Flavin adenine dinucleotide oxidized + 0.00650293 Fe2+ + 0.00756142 Fe3+ + 0.254849 L-Glutamine + 0.254849 L-Glutamate + 0.59329 Glycine + 0.208303 GTP + 47.0666 H2O + 0.0917461 L-Histidine + 0.281354 L-Isoleucine + 0.189029 Potassium + 0.436303 L-Leucine + 0.332324 L-Lysine + 0.148832 L-Methionine + 0.00840103 Magnesium + 0.000215957 5,10-Methylenetetrahydrofolate + 0.000669178 Mn2+ + 9.68419e-05 Menaquinol 8 + 0.00177318 Nicotinamide adenine dinucleotide + 0.000432883 Nicotinamide adenine dinucleotide phosphate + 0.179414 L-Phenylalanine + 0.214074 L-Proline + 0.000215957 Pyridoxal 5'-phosphate + 0.000215957 Riboflavin + 0.208977 L-Serine + 0.004201 Sulfate + 0.000215957 5,6,7,8-Tetrahydrofolate + 0.000215957 Thiamine diphosphate + 0.245675 L-Threonine + 0.0550478 L-Tryptophan + 0.133541 L-Tyrosine + 0.0968419 Undecaprenyl-diphospho-N-acetylmuramoyl-(N-acetylglucosamine)-L-ala-D-glu-meso-2,6-diaminopimeloyl-D-ala-D-ala + 0.139553 UTP + 0.409798 L-Valine + 0.000330231 Zinc => 52.2462 ADP + 52.2462 H+ + 52.242 Phosphate + 0.749462 Diphosphate